One subsystem of Gut microbiome atlas model msp_0624, a genome-scale metabolic model of unclassified Ruminococcaceae (metagenomic species pangenome msp_0624): 10 reactions.
The model file names no subsystems; reactions are grouped by the subsystem or pathway that their identifiers have in BiGG, VMH, KEGG or MetaCyc, so a group may be only a fragment of its pathway.

1. UDP-N-acetylmuramoyl-L-alanyl-D-glutamyl-L-lysine:alanyl-D-alanine, EC 6.3.2.10
   ATP + Ala-Ala + UDP-N-acetylmuramoyl-L-alanyl-D-glutamyl-L-lysine -> ADP + Phosphate + H+ + UDP-N-acetylmuramoyl-L-alanyl-D-glutamyl-L-lysyl-D-alanyl-D-alanine  (cytosol)

2. UDP-N-acetylmuramoyl-L-alanyl-D-glutamyl-L-lysine:alanyl-D-alanine, EC 6.3.2.10
   ATP + Ala-Ala + UDP-N-acetylmuramoyl-L-alanyl-gamma-D-glutamyl-L-lysine -> ADP + Phosphate + H+ + UDPMurAc(oyl-L-Ala-D-gamma-Glu-L-Lys-D-Ala-D-Ala)  (cytosol)

3. UDPMurAc(oyl-L-Ala-D-gamma-Glu-L-Lys-D-Ala-D-Ala):undecaprenyl-, EC 2.7.8.13
   Undecaprenylphosphate + UDPMurAc(oyl-L-Ala-D-gamma-Glu-L-Lys-D-Ala-D-Ala) <-> UMP + MurAc(oyl-L-Ala-D-gamma-Glu-L-Lys-D-Ala-D-Ala)-diphospho- undecaprenol  (cytosol)

4. UDPMurAc(oyl-L-Ala-D-gamma-Glu-L-Lys-D-Ala-D-Ala):undecaprenyl-, EC 2.7.8.13
   Undecaprenylphosphate + UDP-N-acetylmuramoyl-L-alanyl-D-glutamyl-6-carboxy-L-lysyl-D-alanyl- D-alanine <-> UMP + Undecaprenyl-diphospho-N-acetylmuramoyl-L-alanyl-D-glutamyl-meso-2-6-diaminopimeloyl-D-alanyl-D-alanine  (cytosol)

5. UDP-N-acetylglucosamine-N-acetylmuramyl-(pentapeptide)pyrophosphoryl-undecaprenol N-acetylglucosamine transferase, EC 2.4.1.227
   UDP-N-acetylglucosamine + Undecaprenyl-diphospho-N-acetylmuramoyl-L-alanyl-D-glutamyl-meso-2-6-diaminopimeloyl-D-alanyl-D-alanine <-> UDP + Undecaprenyl-diphospho-N-acetylmuramoyl--N-acetylglucosamine-L-ala-D-glu-meso-2-6-diaminopimeloyl-D-ala-D-ala  (cytosol)

6. UDP-N-acetylglucosamine-N-acetylmuramyl-(pentapeptide)pyrophosphoryl-undecaprenol N-acetylglucosamine transferase, EC 2.4.1.227
   UDP-N-acetylglucosamine + MurAc(oyl-L-Ala-D-gamma-Glu-L-Lys-D-Ala-D-Ala)-diphospho- undecaprenol <-> UDP + Undecaprenyl-diphospho-N-acetylmuramoyl-(N-acetylglucosamine)-L-alanyl-gamma-D-glutamyl-L-lysyl-D-alanyl-D-alanine  (cytosol)

7. Undecaprenyl-diphospho-N-acetylmuramoyl-(N-acetylglucosamine)-, EC 6.3.1.2
   ATP + NH3 + Undecaprenyl-diphospho-N-acetylmuramoyl-(N-acetylglucosamine)-L-alanyl-gamma-D-glutamyl-L-lysyl-D-alanyl-D-alanine -> ADP + Phosphate + H+ + Undecaprenyl-diphospho-N-acetylmuramoyl-(N-acetylglucosamine)-L-alanyl-D-isoglutaminyl-L-lysyl-D-alanyl-D-alanine  (cytosol)

8. glycyl-tRNA:undecaprenyl-diphospho-N-acetylmuramoyl-(N-acetylglucosamine)-L-alanyl-D-isoglutaminyl-L-lysyl-D-alanyl-D-alanine N6-glycyltransferase, EC 2.3.2.-
   Undecaprenyl-diphospho-N-acetylmuramoyl-(N-acetylglucosamine)-L-alanyl-D-isoglutaminyl-L-lysyl-D-alanyl-D-alanine + Glycyl-tRNA(Gly) <-> tRNA(Gly) + Und-PP-MurNAc-(GlcNAc)-L-Ala-D-isoglutaminyl-L-Lys-(Gly)-D-Ala-D-Ala  (cytosol)

9. L-alanyl-tRNA:undecaprenyl-diphospho-N-acetylmuramoyl-(N-acetylglucosamine)-L-alanyl-gamma-D-glutamyl-L-lysyl-D-alanyl-D-alanine N6-alanyltransferase, EC 2.3.2.10
   Undecaprenyl-diphospho-N-acetylmuramoyl-(N-acetylglucosamine)-L-alanyl-gamma-D-glutamyl-L-lysyl-D-alanyl-D-alanine + L-Alanyl-tRNA <-> tRNA(Ala) + Undecaprenyl-diphospho-N-acetylmuramoyl-(N-acetylglucosamine)-L-alanyl-gamma-D-glutamyl-L-lysyl-(L-alanyl)-D-alanyl-D-alanine  (cytosol)

10. Undecaprenyl-diphosphate phosphohydrolase, EC 3.6.1.27
   H2O + Bactoprenyl diphosphate -> Phosphate + H+ + Undecaprenylphosphate  (cytosol)

Subsystem: Peptidoglycan biosynthesis